Organism: Alkalicella caledoniensis. Proteins placed by automatic annotation (unreviewed entries).

Sub-pathway: UMP from uracil
Step 1 of 1: uracil phosphoribosyltransferase (EC 2.4.2.9). Genes: upp (HYG86_10505, A0A7G9W8Z9)
  UMP + diphosphate = 5-phospho-alpha-D-ribose 1-diphosphate + uracil [RHEA:13017]

Sub-pathway: UMP from uridine
Step 1 of 1: uridine/cytidine kinase (EC 2.7.1.48). Genes: udk (HYG86_15585, A0A7G9WBM6)
  cytidine + ATP = CMP + ADP + H(+) [RHEA:24674]
  uridine + ATP = UMP + ADP + H(+) [RHEA:16825]

Pathway: UMP biosynthesis via salvage pathway (pyrimidine metabolism) in Alkalicella caledoniensis.
